Pathway: Atrazine degradation - Acinetobacter johnsonii
KEGG pathway ajo00791
Organism: Acinetobacter johnsonii (Prokaryotes > Bacteria > other Gammaproteobacteria > Acinetobacter)
Genes are placed on KEGG's reference pathway by orthology. The organism may not use every step.
Class: Metabolism > Xenobiotics biodegradation and metabolism

Reactions
* Urea => Urea-1-carboxylate. ATP + Urea + HCO3- <=> ADP + Orthophosphate + Urea-1-carboxylate (R00774, EC 6.3.4.6). Catalysed by urea/guanidine carboxylase: RZ95_03725, RZ95_08970.
* Urea-1-carboxylate => CO2. Urea-1-carboxylate + H2O <=> 2 CO2 + 2 Ammonia (R00005, EC 3.5.1.54). Catalysed by allophanate hydrolase: RZ95_03730.
* ATP + Guanidine + HCO3- <=> ADP + Orthophosphate + Carboxyguanidine (R13626, EC 6.3.4.26). Catalysed by urea/guanidine carboxylase: RZ95_03725, RZ95_08970.
* Carboxyguanidine + H2O <=> Urea-1-carboxylate + Ammonia (R13628, EC 3.5.1.140). Catalysed by carboxyguanidine deiminase: RZ95_08980; carboxyguanidine deiminase: RZ95_08975.
